Organism: Rhodnius prolixus. Proteins placed by automatic annotation (unreviewed entries).

Sub-pathway: D-glyceraldehyde 3-phosphate and glycerone phosphate from D-glucose
Step 1 of 4: hexokinase (EC 2.7.1.1); glucokinase (EC 2.7.1.2). Genes: RPRC003961 (T1HIT8), RPRC012174 (T1I7A2)
  D-glucose + ATP = D-glucose 6-phosphate + ADP + H(+) [RHEA:17825]
  a D-hexose + ATP = a D-hexose 6-phosphate + ADP + H(+) [RHEA:22740]
  D-fructose + ATP = D-fructose 6-phosphate + ADP + H(+) [RHEA:16125]
Step 1 of 4: hexokinase (EC 2.7.1.1); glucokinase (EC 2.7.1.2); mannokinase (EC 2.7.1.7). Genes: R4FQX9
  D-glucose + ATP = D-glucose 6-phosphate + ADP + H(+) [RHEA:17825]
  a D-hexose + ATP = a D-hexose 6-phosphate + ADP + H(+) [RHEA:22740]
  D-fructose + ATP = D-fructose 6-phosphate + ADP + H(+) [RHEA:16125]
  D-mannose + ATP = D-mannose 6-phosphate + ADP + H(+) [RHEA:11028]
Step 2 of 4: glucose-6-phosphate isomerase (EC 5.3.1.9). Genes: pgi (R4G8G7)
  alpha-D-glucose 6-phosphate = beta-D-fructose 6-phosphate [RHEA:11816]
Step 3 of 4: 6-phosphofructokinase (EC 2.7.1.11). Genes: R4FP38, RPRC011744 (T1I625)
  beta-D-fructose 6-phosphate + ATP = beta-D-fructose 1,6-bisphosphate + ADP + H(+) [RHEA:16109]
Step 4 of 4: fructose-bisphosphate aldolase (EC 4.1.2.13). Genes: R4G5J0, RPRC009816 (T1I0J6)
  beta-D-fructose 1,6-bisphosphate = D-glyceraldehyde 3-phosphate + dihydroxyacetone phosphate [RHEA:14729]

Sub-pathway: D-glyceraldehyde 3-phosphate from glycerone phosphate
Step 1 of 1: triose-phosphate isomerase (EC 5.3.1.1). Genes: R4FM15
  D-glyceraldehyde 3-phosphate = dihydroxyacetone phosphate [RHEA:18585]

Sub-pathway: pyruvate from D-glyceraldehyde 3-phosphate
Step 1 of 5: glyceraldehyde-3-phosphate dehydrogenase (phosphorylating) (EC 1.2.1.12); glyceraldehyde-3-phosphate dehydrogenase (NAD(P)(+)) (phosphorylating) (EC 1.2.1.59). Genes: R4G8R0
  D-glyceraldehyde 3-phosphate + phosphate + NAD(+) = (2R)-3-phospho-glyceroyl phosphate + NADH + H(+) [RHEA:10300]
Step 2 of 5: phosphoglycerate kinase (EC 2.7.2.3). Genes: RPRC011161 (T1I4E2)
  (2R)-3-phosphoglycerate + ATP = (2R)-3-phospho-glyceroyl phosphate + ADP [RHEA:14801]
Step 5 of 5: pyruvate kinase (EC 2.7.1.40). Genes: R4G3Q3, RPRC006550 (T1HR80), RPRC010945 (T1I3S6)
  pyruvate + ATP = phosphoenolpyruvate + ADP + H(+) [RHEA:18157]

Not placed at a step:
Other members. Genes: R4G3Z6, R4G4U2, RPRC002028 (T1HDB1), RPRC004460 (T1HK87), RPRC009817 (T1I0J7), pgi (T1I6P1), RPRC013484 (T1IB13)

Pathway: glycolysis (carbohydrate degradation) in Rhodnius prolixus.
